A KEGG organism pathway
Organism: Pectobacterium odoriferum (Prokaryotes > Bacteria > Enterobacteria > Pectobacterium)
The steps and any description are KEGG's general ones. This genome's genes are matched to them by orthology.

## Genes
  BCS7_06955: aspartate racemase [K01779; EC 5.1.1.13]
  BCS7_07075: aspartate racemase [K01779; EC 5.1.1.13]

Name of this pathway: Nonribosomal peptide structures - Pectobacterium odoriferum
KEGG pathway pcv01054
Class: Metabolism > Metabolism of terpenoids and polyketides
